Vesicle trafficking > ER export trafficking > Coat protein II (COPII) coatomer machinery > coat protein recruiting > Sar1-GTPase-regulating protein (Sec16)
Erigeron canadensis, MapMan bin assignment (PLAZA 5.0)

Identifier: 22.1.1.2.3
Parent bin: Vesicle trafficking > ER export trafficking > Coat protein II (COPII) coatomer machinery > coat protein recruiting

Genes assigned to this bin (3):
- ECA248G3293
- ECA233G2248
- ECA240G0308
